Organism: Cervus elaphus hippelaphus. Proteins placed by automatic annotation (unreviewed entries).

Sub-pathway: CTP from UDP
Step 2 of 2: CTP synthase (glutamine hydrolyzing) (EC 6.3.4.2). Genes: Celaphus_00002684 (A0A212CGX0)
  UTP + L-glutamine + ATP + H2O = CTP + L-glutamate + ADP + phosphate + 2 H(+) [RHEA:26426]

Pathway: CTP biosynthesis via de novo pathway (pyrimidine metabolism) in Cervus elaphus hippelaphus.
